Pathway: Quorum sensing - Paracoccus liaowanqingii
KEGG pathway plia02024
Organism: Paracoccus liaowanqingii (Prokaryotes > Bacteria > Alphaproteobacteria > Paracoccus)
Derived from the reference map by orthology, which does not show that the pathway is active here.
Only part of this genome's gene assignments is listed here.
Class: Cellular Processes > Cellular community - prokaryotes

[Genes]
  ribA (E4191_00385): GTP cyclohydrolase II [K01497; EC 3.5.4.25]
  ribA (E4191_08855): GTP cyclohydrolase II [K01497; EC 3.5.4.25]
  E4191_08590: 3-deoxy-7-phosphoheptulonate synthase class II [K01626; EC 2.5.1.54]
  E4191_06945: anthranilate synthase component I [K01657; EC 4.1.3.27]
  E4191_06925: aminodeoxychorismate/anthranilate synthase component II [K01658; EC 4.1.3.27]
  E4191_01390: long-chain fatty acid--CoA ligase [K01897; EC 6.2.1.3]
  E4191_01395: ABC transporter ATP-binding protein [K01995]
  E4191_05105: ABC transporter ATP-binding protein [K01995]
  E4191_01415: ABC transporter ATP-binding protein [K01996]
  E4191_05100: ABC transporter ATP-binding protein [K01996]
  E4191_01400: branched-chain amino acid ABC transporter permease [K01997]
  E4191_05095: branched-chain amino acid ABC transporter permease [K01997]
  E4191_01405: branched-chain amino acid ABC transporter permease [K01998]
  E4191_05090: branched-chain amino acid ABC transporter permease [K01998]
  E4191_01410: ABC transporter substrate-binding protein [K01999]
  E4191_05110: branched-chain amino acid ABC transporter substrate-binding protein [K01999]
  E4191_19370: ABC transporter substrate-binding protein [K02035]
  secA (E4191_02145): preprotein translocase subunit SecA [K03070; EC 7.4.2.8]
  secB (E4191_15135): preprotein translocase subunit SecB [K03071]
  secE (E4191_02815): preprotein translocase subunit SecE [K03073]
  secG (E4191_02730): preprotein translocase subunit SecG [K03075]
  secY (E4191_13000): preprotein translocase subunit SecY [K03076]
  E4191_03335: signal recognition particle protein [K03106; EC 3.6.5.4]
  ftsY (E4191_08605): fused signal recognition particle receptor [K03110]
  yajC (E4191_11525): preprotein translocase subunit YajC [K03210]
  yidC (E4191_12895): YidC/Oxa1 family membrane protein insertase [K03217]
  hfq (E4191_12575): host factor-I protein [K03666]
  E4191_11120: sigma-54-dependent Fis family transcriptional regulator [K07715]
  E4191_07895: ATP-binding cassette domain-containing protein [K10823]
  E4191_08875: RibD family protein [K11752; EC 3.5.4.26, 1.1.1.193]
  ribD (E4191_10255): bifunctional diaminohydroxyphosphoribosylaminopyrimidine deaminase/5-amino-6-(5-phosphoribosylamino)uracil reductase RibD [K11752; EC 3.5.4.26, 1.1.1.193]
  E4191_07875: peptide ABC transporter substrate-binding protein [K15580]
  oppB (E4191_07880): oligopeptide ABC transporter permease OppB [K15581]
  E4191_07885: ABC transporter permease subunit [K15582]
  oppD (E4191_07890): oligopeptide ABC transporter ATP-binding protein OppD [K15583]
